Organism: Ostreococcus lucimarinus
Source: MapMan bin assignment (Mercator4 X4, Ensembl Plants 39)

Genes assigned to this bin (1):
- RPS11

MapMan bin: Protein biosynthesis > cytosolic ribosome > small subunit (SSU) > SSU proteome > RPS11 component
Identifier: 17.1.2.1.12
Parent bin: Protein biosynthesis > cytosolic ribosome > small subunit (SSU) > SSU proteome
